Organism: Streptomyces liliifuscus. Proteins placed by automatic annotation (unreviewed entries).

Sub-pathway: UDP-N-acetyl-alpha-D-glucosamine from N-acetyl-alpha-D-glucosamine 1-phosphate
Step 1 of 1: UDP-N-acetylglucosamine diphosphorylase (EC 2.7.7.23); glucosamine-1-phosphate N-acetyltransferase (EC 2.3.1.157). Genes: glmU (JEQ17_19460, A0A7T7I5I8)
  N-acetyl-alpha-D-glucosamine 1-phosphate + UTP + H(+) = UDP-N-acetyl-alpha-D-glucosamine + diphosphate [RHEA:13509]
  alpha-D-glucosamine 1-phosphate + acetyl-CoA = N-acetyl-alpha-D-glucosamine 1-phosphate + CoA + H(+) [RHEA:13725]

Pathway: UDP-N-acetyl-alpha-D-glucosamine biosynthesis (nucleotide-sugar biosynthesis) in Streptomyces liliifuscus.
